A KEGG organism pathway
Organism: Segatella copri (Prokaryotes > Bacteria > Bacteroidota > Segatella)
Genes are placed on KEGG's reference pathway by orthology. The organism may not use every step.
Only part of this genome's gene assignments is listed here.

## Reactions
L-Tyrosine <=> 3-(4-Hydroxyphenyl)pyruvate. L-Tyrosine + 2-Oxoglutarate <=> 3-(4-Hydroxyphenyl)pyruvate + L-Glutamate (R00734, EC 2.6.1.1, 2.6.1.9). Catalysed by aspartate aminotransferase: LK433_11355; histidinol-phosphate aminotransferase: hisC (LK433_09830).

The pathway described above: Tyrosine metabolism - Segatella copri
KEGG pathway pcoi00350
Class: Metabolism > Amino acid metabolism
